EMBL GEMs Bacillus gobiensis FJAT 4402: Fatty Acid Metabolism
Organism: Bacillus gobiensis FJAT 4402
7 reactions and 2 genes.
The model file names no subsystems; reactions are grouped by the subsystem or pathway that their identifiers have in BiGG, VMH, KEGG or MetaCyc, so a group may be only a fragment of its pathway.

- H+ + Nicotinamide adenine dinucleotide phosphate - reduced + O2 + Stearoyl-CoA (n-C18:0CoA) => 2 H2O + Nicotinamide adenine dinucleotide phosphate + Octadecenoyl-CoA (n-C18:1CoA) in the cytosol. Stearoyl CoA desaturase  n C180CoA   n C181CoA (EC 1.14.19.1), encoded by WP_053603527.1.
- ATP + 7 Coenzyme A + 6 Flavin adenine dinucleotide oxidized + 6 H2O + 6 Nicotinamide adenine dinucleotide + Tetradecanoate (n-C14:0) => 7 Acetyl-CoA + AMP + 6 Flavin adenine dinucleotide reduced + 6 H+ + 6 Nicotinamide adenine dinucleotide - reduced + Diphosphate in the cytosol. Fatty acid oxidation (tetradecanoate), no gene assigned.
- ATP + 9 Coenzyme A + 7 Flavin adenine dinucleotide oxidized + 8 H2O + 8 Nicotinamide adenine dinucleotide + Octadecenoate (n-C18:1) => 9 Acetyl-CoA + AMP + 7 Flavin adenine dinucleotide reduced + 8 H+ + 8 Nicotinamide adenine dinucleotide - reduced + Diphosphate in the cytosol. FAO10, no gene assigned.
- ATP + 8 Coenzyme A + 7 Flavin adenine dinucleotide oxidized + 7 H2O + Hexadecanoate (n-C16:0) + 7 Nicotinamide adenine dinucleotide => 8 Acetyl-CoA + AMP + 7 Flavin adenine dinucleotide reduced + 7 H+ + 7 Nicotinamide adenine dinucleotide - reduced + Diphosphate in the cytosol. Fatty acid oxidation (n-C16:0), no gene assigned.
- ATP + 9 Coenzyme A + 8 Flavin adenine dinucleotide oxidized + 8 H2O + 8 Nicotinamide adenine dinucleotide + Octadecanoate (n-C18:0) => 9 Acetyl-CoA + AMP + 8 Flavin adenine dinucleotide reduced + 8 H+ + 8 Nicotinamide adenine dinucleotide - reduced + Diphosphate in the cytosol. Fatty acid oxidation (octadecanoate), no gene assigned.
- 3 H+ + Malonyl-CoA + 2 Nicotinamide adenine dinucleotide phosphate - reduced + Octadecanoate (n-C18:0) => CO2 + Coenzyme A + H2O + 2 Nicotinamide adenine dinucleotide phosphate + Arachidic acid in the cytosol. FAS200, no gene assigned.
- H+ + Malonyl-CoA => Acetyl-CoA + CO2 in the cytosol. Malonyl-CoA Decarboxylase cytoplasmic (EC 4.1.1.9), encoded by WP_053603015.1.

Genes: WP_053603527.1, WP_053603015.1